Transferases: acyltransferases (EC 2.3) in the metabolic network rhea_THEKO of Thermococcus kodakarensis (strain ATCC BAA-918 / JCM 12380 / KOD1) (Pyrococcus kodakaraensis (strain KOD1))

- hydroxymethylglutaryl-CoA synthase: acetoacetyl-CoA + acetyl-CoA + H2O <=> (3S)-3-hydroxy-3-methylglutaryl-CoA + CoA + H(+) [generic compartment 1]. Genes: HMGCS_THEKO. EC 2.3.3.10
- N(6)-L-threonylcarbamoyladenine synthase: adenosine(37) in tRNA + L-threonylcarbamoyladenylate <=> N(6)-L-threonylcarbamoyladenosine(37) in tRNA + AMP [generic compartment 1]. Genes: TK_RS10660. EC 2.3.1.234
- protein acetyllysine N-acetyltransferase: N(6)-acetyl-L-lysyl-[protein] + NAD(+) + H2O <=> L-lysyl-[protein] + nicotinamide + 2''-O-acetyl-ADP-D-ribose [generic compartment 1]. Genes: cobB. EC 2.3.1.286
- tRNA(Met) cytidine acetyltransferase: cytidine(34) in elongator tRNA(Met) + acetyl-CoA + ATP + H2O <=> N(4)-acetylcytidine(34) in elongator tRNA(Met) + ADP + CoA + phosphate [generic compartment 1]. Genes: TMCA_THEKO. EC 2.3.1.193
